MapMan bin: Carbohydrate metabolism > starch metabolism > degradation > phosphorylation > phosphoglucan, water dikinase (PWD)
Species: Chara braunii
Database: MapMan bin assignment (PLAZA 5.0)
Identifier: 3.2.3.1.2
Parent bin: Carbohydrate metabolism > starch metabolism > degradation > phosphorylation

Genes assigned to this bin (1):
- CBR_g30239
